# Mismatch repair - Poecilia formosa (Amazon molly)
KEGG pathway pfor03430
Organism: Poecilia formosa (Amazon molly) (Eukaryotes > Animals > Fishes > other Teleostei)
Projected from a reference pathway through KEGG orthologs, so not all of it need apply to this organism.
Class: Genetic Information Processing > Replication and repair

Genes:
- pold1 (103145419): DNA polymerase delta catalytic subunit [K02327; EC 2.7.7.7]
- 103133177: DNA polymerase delta subunit 2 [K02328]
- pold2 (103146630): DNA polymerase delta subunit 2 [K02328]
- ssbp1 (103129370): single-strand DNA-binding protein [K03111]
- pold3 (103138013): DNA polymerase delta subunit 3 [K03504]
- pold4 (103146647): DNA polymerase delta subunit 4 [K03505]
- pcna (103145856): proliferating cell nuclear antigen [K04802]
- rpa1 (103139620): replication protein A 70 kDa DNA-binding subunit [K07466]
- 103139643: replication protein A 70 kDa DNA-binding subunit-like isoform X3 [K07466]
- mlh1 (103156986): DNA mismatch repair protein MLH1 [K08734]
- msh2 (103145126): DNA mismatch repair protein MSH2 [K08735]
- msh6 (103134110): DNA mismatch repair protein MSH6 [K08737]
- mlh3 (103136168): DNA mismatch repair protein MLH3 [K08739]
- rpa2 (103141564): replication factor A2 [K10739]
- 103142380: replication factor A2 [K10739]
- rpa3 (103142408): replication factor A3 [K10740]
- exo1 (103153113): exonuclease 1 [K10746; EC 3.1.-.-]
- lig1 (103137994): DNA ligase 1 [K10747; EC 6.5.1.1, 6.5.1.6, 6.5.1.7]
- rfc1 (103137920): replication factor C subunit 1 [K10754]
- rfc4 (103131603): replication factor C subunit 2/4 [K10755]
- rfc2 (103153492): replication factor C subunit 2/4 [K10755]
- rfc5 (103134947): replication factor C subunit 3/5 [K10756]
- rfc3 (103139838): replication factor C subunit 3/5 [K10756]
- pms2 (103142711): DNA mismatch repair protein PMS2 [K10858]
